Target: ROM1
Organism: Homo sapiens
Evidence: text mining, prediction, high-throughput screens or automatic expansion of pathway diagrams; not curated as such by hand
Identifier: Q03395
Protein name: Rod outer segment membrane protein 1

Text-mined or predicted regulation:
1. Transcription factors without a cited paper, each regulates transcription of ROM1: CTCF [ENCODE-proximal, PAZAR, DoRothEA confidence D]; E2F1, EGR1, ESR1, FOXP1, TFAP2C, ZNF263 [PAZAR, DoRothEA confidence D]